Cell cycle organisation > DNA replication > elongation > DNA-tracking platform > PCNA sliding clamp loader complex
Davidia involucrata, MapMan bin assignment (PLAZA 5.0)

Identifier: 13.2.3.4.2
Parent bin: Cell cycle organisation > DNA replication > elongation > DNA-tracking platform
Child terms with annotated genes: Cell cycle organisation > DNA replication > elongation > DNA-tracking platform > PCNA sliding clamp loader complex > component RFC1 (3); Cell cycle organisation > DNA replication > elongation > DNA-tracking platform > PCNA sliding clamp loader complex > component RFC2 (1); Cell cycle organisation > DNA replication > elongation > DNA-tracking platform > PCNA sliding clamp loader complex > component RFC3 (1); Cell cycle organisation > DNA replication > elongation > DNA-tracking platform > PCNA sliding clamp loader complex > component RFC4 (1); Cell cycle organisation > DNA replication > elongation > DNA-tracking platform > PCNA sliding clamp loader complex > component RFC5 (1)

Cell cycle organisation > DNA replication > elongation > DNA-tracking platform > PCNA sliding clamp loader complex > component RFC1 (3):
- Dinv18862
- Dinv21727
- Dinv21728

Cell cycle organisation > DNA replication > elongation > DNA-tracking platform > PCNA sliding clamp loader complex > component RFC2 (1):
Dinv37676

Cell cycle organisation > DNA replication > elongation > DNA-tracking platform > PCNA sliding clamp loader complex > component RFC3 (1):
Dinv25044

Cell cycle organisation > DNA replication > elongation > DNA-tracking platform > PCNA sliding clamp loader complex > component RFC4 (1):
Dinv27272

Cell cycle organisation > DNA replication > elongation > DNA-tracking platform > PCNA sliding clamp loader complex > component RFC5 (1):
- Dinv27288
